Protein translocation > peroxisome > importomer translocation system > cargo-receptor system > component Pex5
Oryza brachyantha, MapMan bin assignment (PLAZA 5.0)

Identifier: 23.4.1.1.1
Parent bin: Protein translocation > peroxisome > importomer translocation system > cargo-receptor system

Genes assigned to this bin (1):
- LOC102702587 (peroxisome biogenesis protein 5)
